Organism: Actinomadura spongiicola. Proteins placed by automatic annotation (unreviewed entries).

Sub-pathway: 5-phospho-alpha-D-ribose 1-diphosphate from D-ribose 5-phosphate (route I)
Step 1 of 1: ribose-phosphate diphosphokinase (EC 2.7.6.1). Genes: prs (D0T12_14075, A0A372GH07)
  D-ribose 5-phosphate + ATP = 5-phospho-alpha-D-ribose 1-diphosphate + AMP + H(+) [RHEA:15609]

Pathway: 5-phospho-alpha-D-ribose 1-diphosphate biosynthesis (metabolic intermediate biosynthesis) in Actinomadura spongiicola.
